Selenocysteinyl-tRNA(Sec) biosynthesis in Metabacillus sediminilitoris

Class: Aminoacyl-tRNA biosynthesis. Proteins placed by automatic annotation (unreviewed entries).

Sub-pathway: L-seryl-tRNA(Sec) from L-serine and tRNA(Sec)
Step 1 of 1: serine--tRNA ligase (EC 6.1.1.11). Genes: serS (E6W99_25565, A0A4S4BKG9)
  tRNA(Sec) + L-serine + ATP = L-seryl-tRNA(Sec) + AMP + diphosphate + H(+) [RHEA:42580]
  tRNA(Ser) + L-serine + ATP = L-seryl-tRNA(Ser) + AMP + diphosphate + H(+) [RHEA:12292]
